Organism: Dethiobacter alkaliphilus AHT 1. Proteins placed by automatic annotation (unreviewed entries).

Sub-pathway: (S)-tetrahydrodipicolinate from L-aspartate
Step 1 of 4: aspartate kinase (EC 2.7.2.4). Genes: DealDRAFT_0282 (C0GCS3), DealDRAFT_1421 (C0GG12), DealDRAFT_2439 (C0GIY0)
  L-aspartate + ATP = 4-phospho-L-aspartate + ADP [RHEA:23776]
Step 2 of 4: aspartate-semialdehyde dehydrogenase (EC 1.2.1.11). Genes: asd (DealDRAFT_1422, C0GG13)
  L-aspartate 4-semialdehyde + phosphate + NADP(+) = 4-phospho-L-aspartate + NADPH + H(+) [RHEA:24284]
Step 3 of 4: 4-hydroxy-tetrahydrodipicolinate synthase (EC 4.3.3.7). Genes: dapA (DealDRAFT_2440, C0GIY1)
  L-aspartate 4-semialdehyde + pyruvate = (2S,4S)-4-hydroxy-2,3,4,5-tetrahydrodipicolinate + H2O + H(+) [RHEA:34171]
Step 4 of 4: 4-hydroxy-tetrahydrodipicolinate reductase (EC 1.17.1.8). Genes: dapB (DealDRAFT_1545, C0GGI1)
  (S)-2,3,4,5-tetrahydrodipicolinate + NAD(+) + H2O = (2S,4S)-4-hydroxy-2,3,4,5-tetrahydrodipicolinate + NADH + H(+) [RHEA:35323]
  (S)-2,3,4,5-tetrahydrodipicolinate + NADP(+) + H2O = (2S,4S)-4-hydroxy-2,3,4,5-tetrahydrodipicolinate + NADPH + H(+) [RHEA:35331]

Sub-pathway: DL-2,6-diaminopimelate from (S)-tetrahydrodipicolinate
Step 1 of 1: diaminopimelate dehydrogenase (EC 1.4.1.16). Genes: DealDRAFT_2793 (C0GJY4)
  meso-2,6-diaminopimelate + NADP(+) + H2O = (S)-2-amino-6-oxoheptanedioate + NH4(+) + NADPH + H(+) [RHEA:13561]

Sub-pathway: DL-2,6-diaminopimelate from LL-2,6-diaminopimelate
Step 1 of 1: diaminopimelate epimerase (EC 5.1.1.7). Genes: dapF (DealDRAFT_1424, C0GG15)
  (2S,6S)-2,6-diaminopimelate = meso-2,6-diaminopimelate [RHEA:15393]

Sub-pathway: L-lysine from DL-2,6-diaminopimelate
Step 1 of 1: diaminopimelate decarboxylase (EC 4.1.1.20). Genes: lysA (DealDRAFT_1425, C0GG16)
  meso-2,6-diaminopimelate + H(+) = L-lysine + CO2 [RHEA:15101]

Pathway: L-lysine biosynthesis via DAP pathway (amino-acid biosynthesis) in Dethiobacter alkaliphilus AHT 1.
